5-phospho-alpha-D-ribose 1-diphosphate biosynthesis in Roseimaritima ulvae

Class: Metabolic intermediate biosynthesis. Proteins placed by automatic annotation (unreviewed entries).

Sub-pathway: 5-phospho-alpha-D-ribose 1-diphosphate from D-ribose 5-phosphate (route I)
Step 1 of 1: ribose-phosphate diphosphokinase (EC 2.7.6.1). Genes: prs (UC8_04220, A0A5B9QLQ2)
  D-ribose 5-phosphate + ATP = 5-phospho-alpha-D-ribose 1-diphosphate + AMP + H(+) [RHEA:15609]
